A KEGG organism pathway
Organism: Corynebacterium argentoratense (Prokaryotes > Bacteria > Actinomycetota > Corynebacterium)
Projected from a reference pathway through KEGG orthologs, so not all of it need apply to this organism.

## Genes
- CARG_09665: hypothetical protein [K01448; EC 3.5.1.28]
- CARG_00125: peptidyl-prolyl cis-trans isomerase [K03767; EC 5.2.1.8]
- CARG_08495: hypothetical protein [K14205; EC 2.3.2.3]

Name of this pathway: Cationic antimicrobial peptide (CAMP) resistance - Corynebacterium argentoratense
KEGG pathway caz01503
Class: Human Diseases > Drug resistance: antimicrobial

Cationic antimicrobial peptides (CAMPs) play an important role in host defense against microbial infection and are key components of the innate immune response. These are found among all classes of life ranging from prokaryotes to humans. In addition to the natural peptides, thousands of synthetic variants have been produced. CAMPs weaken the integrity of the bacterial inner and outer membranes and subsequently kill bacterial cells. On the other hand, bacteria have developed a number of mechanisms against CAMPs. These resistance mechanisms include decreased affinity to CAMPs by substitution of anionic cell surface constituents with cationic molecules; biosynthesis and crosslinking of cell envelope components; external trapping mechanisms that bind or neutralize the CAMPs by direct secretion of proteins, or the release of CAMPs binding molecules from the host cell surface; membrane efflux pumps; and production of peptidases.
